AGORA2 Lactobacillus zeae DSM 20178 KCTC 3804: Galactose metabolism
Organism: Lactobacillus zeae DSM 20178 KCTC 3804
9 reactions and 15 genes.
Reactions are grouped by the subsystem they have in other AGORA2 strains.

reaction | equation | compartment | EC | gene rule | PMID
6-phospho-beta-galactosidase | H2O + Lactose 6-phosphate <-> 6-Phospho-D-galactose + beta D-glucose | cytoplasm | 3.2.1.85 | FD51_RS14225 | -
galactose-6-phosphate isomerase | 6-Phospho-D-galactose <-> D-Tagatose 6-phosphate | cytoplasm | 5.3.1.26 | FD51_RS14030 or FD51_RS06280 or FD51_RS14035 or FD51_RS06285 | -
Galactitol-1-phosphate dehydrogenase | Galactitol 1-phosphate + NAD+ <-> H+ + NADH + D-Tagatose 6-phosphate | cytoplasm | 1.1.1.251 | FD51_RS14470 or FD51_RS14475 | -
UTP-Glucose-1-Phosphate Uridylyltransferase | D-Glucose 1-phosphate + H+ + UTP <-> Diphosphate + UDPglucose | cytoplasm | 2.7.7.9 | FD51_RS05065 | -
UDPglucose 4-Epimerase | UDPglucose <-> UDP-D-galactose(2-) | cytoplasm | 5.1.3.2 | FD51_RS06355 or FD51_RS12260 | -
Galactose-1-Phosphate Uridylyltransferase | D-galactopyranose 1-phosphate + H+ + UTP <-> Diphosphate + UDP-D-galactose(2-) | cytoplasm | 2.7.7.10, 2.7.7.64 | FD51_RS06350 | -
b-galactosidase | H2O + Lactose -> D-Galactose + D-glucose | cytoplasm | 3.2.1.23 | FD51_RS07135 | -
Galactokinase | ATP + D-Galactose -> ADP + D-galactopyranose 1-phosphate + H+ | cytoplasm | 2.7.1.6 | FD51_RS06360 | -
Tagatose-bisphosphate aldolase | D-Tagatose 1,6-biphosphate <-> Dihydroxyacetone phosphate + Glyceraldehyde 3-phosphate | cytoplasm | 4.1.2.40 | FD51_RS05260 or FD51_RS06290 | -